Isopentenyl diphosphate biosynthesis via DXP pathway in Crenothrix polyspora

Class: Isoprenoid biosynthesis. Proteins placed by automatic annotation (unreviewed entries).

Sub-pathway: isopentenyl diphosphate from 1-deoxy-D-xylulose 5-phosphate
Step 1 of 6: 1-deoxy-D-xylulose-5-phosphate reductoisomerase (EC 1.1.1.267). Genes: dxr (CRENPOLYSF2_1260004, A0A1R4H0C9), dxr (CRENPOLYSF1_1180013, A0A1R4H1I2)
  2-C-methyl-D-erythritol 4-phosphate + NADP(+) = 1-deoxy-D-xylulose 5-phosphate + NADPH + H(+) [RHEA:13717]
Step 2 of 6: 2-C-methyl-D-erythritol 4-phosphate cytidylyltransferase (EC 2.7.7.60). Genes: ispD (CRENPOLYSF1_1320001, A0A1R4H1E5), ispD (CRENPOLYSF2_2200003, A0A1R4H692)
  2-C-methyl-D-erythritol 4-phosphate + CTP + H(+) = 4-CDP-2-C-methyl-D-erythritol + diphosphate [RHEA:13429]
Step 3 of 6: 4-(cytidine 5'-diphospho)-2-C-methyl-D-erythritol kinase (EC 2.7.1.148). Genes: ispE (CRENPOLYSF2_540026, A0A1R4HGL3), ispE (CRENPOLYSF1_90039, A0A1R4HJN1)
  4-CDP-2-C-methyl-D-erythritol + ATP = 4-CDP-2-C-methyl-D-erythritol 2-phosphate + ADP + H(+) [RHEA:18437]
Step 4 of 6: 2-C-methyl-D-erythritol 2,4-cyclodiphosphate synthase (EC 4.6.1.12). Genes: ispF (CRENPOLYSF1_1320002, A0A1R4H2F6), ispF (CRENPOLYSF2_2200004, A0A1R4H556)
  4-CDP-2-C-methyl-D-erythritol 2-phosphate = 2-C-methyl-D-erythritol 2,4-cyclic diphosphate + CMP [RHEA:23864]
Step 5 of 6: (E)-4-hydroxy-3-methylbut-2-enyl-diphosphate synthase (flavodoxin) (EC 1.17.7.3). Genes: ispG (CRENPOLYSF1_1140012, A0A1R4H000), ispG (CRENPOLYSF2_2750001, A0A1R4H8D5)
  (2E)-4-hydroxy-3-methylbut-2-enyl diphosphate + oxidized [flavodoxin] + H2O + 2 H(+) = 2-C-methyl-D-erythritol 2,4-cyclic diphosphate + reduced [flavodoxin] [RHEA:43604]
Step 6 of 6: 4-hydroxy-3-methylbut-2-enyl diphosphate reductase (EC 1.17.7.4). Genes: ispH (CRENPOLYSF1_1170005, A0A1R4H0S0), ispH (CRENPOLYSF2_2530010, A0A1R4H7B6)
  dimethylallyl diphosphate + 2 oxidized [2Fe-2S]-[ferredoxin] + H2O = (2E)-4-hydroxy-3-methylbut-2-enyl diphosphate + 2 reduced [2Fe-2S]-[ferredoxin] + 2 H(+) [RHEA:24825]
  isopentenyl diphosphate + 2 oxidized [2Fe-2S]-[ferredoxin] + H2O = (2E)-4-hydroxy-3-methylbut-2-enyl diphosphate + 2 reduced [2Fe-2S]-[ferredoxin] + 2 H(+) [RHEA:24488]
